Molybdopterin biosynthesis in Collichthys lucidus

Class: Cofactor biosynthesis. Proteins placed by automatic annotation (unreviewed entries).

Member: molybdopterin synthase (EC 2.8.1.12). Genes: MOCS2 (D9C73_018107, A0A4U5VAU0)
  2 [molybdopterin-synthase sulfur-carrier protein]-C-terminal-Gly-aminoethanethioate + cyclic pyranopterin phosphate + H2O = molybdopterin + 2 [molybdopterin-synthase sulfur-carrier protein]-C-terminal Gly-Gly + 2 H(+) [RHEA:26333]
Member: molybdopterin molybdotransferase (EC 2.10.1.1); molybdopterin adenylyltransferase (EC 2.7.7.75). Genes: D9C73_009583 (A0A4U5UKW2), D9C73_020268 (A0A4U5VEP6)
  adenylyl-molybdopterin + molybdate = Mo-molybdopterin + AMP + H(+) [RHEA:35047]
  molybdopterin + ATP + H(+) = adenylyl-molybdopterin + diphosphate [RHEA:31331]
Member: cyclic pyranopterin monophosphate synthase (EC 4.6.1.17); GTP 3',8-cyclase (EC 4.1.99.22). Genes: D9C73_020290 (A0A4U5VDE9)
  (8S)-3',8-cyclo-7,8-dihydroguanosine 5'-triphosphate = cyclic pyranopterin phosphate + diphosphate [RHEA:49580]
  GTP + AH2 + S-adenosyl-L-methionine = (8S)-3',8-cyclo-7,8-dihydroguanosine 5'-triphosphate + 5'-deoxyadenosine + L-methionine + A + H(+) [RHEA:49576]
Other members. Genes: D9C73_009582 (A0A4U5UMU4)
